Organism: Albimonas donghaensis. Proteins placed by automatic annotation (unreviewed entries).

Sub-pathway: XMP from IMP
Step 1 of 1: IMP dehydrogenase (EC 1.1.1.205). Genes: guaB (SAMN05444336_10484, A0A1H3A7C0)
  IMP + NAD(+) + H2O = XMP + NADH + H(+) [RHEA:11708]

Pathway: XMP biosynthesis via de novo pathway (purine metabolism) in Albimonas donghaensis.
